Organism: Cellulomonas xylanilytica. Proteins placed by automatic annotation (unreviewed entries).

Other members. Genes: CXY01_14160 (A0A510V282)

Pathway: UDP-alpha-D-xylose biosynthesis (nucleotide-sugar biosynthesis) in Cellulomonas xylanilytica.
